A KEGG organism pathway
Organism: Homalodisca vitripennis (glassy-winged sharpshooter) (Eukaryotes > Animals > Insects > other Insecta)
Genes are placed on KEGG's reference pathway by orthology. The organism may not use every step.

Reaction sequence 1
1. Glycine => 5-Aminolevulinate. Succinyl-CoA + Glycine <=> 5-Aminolevulinate + CoA + CO2 (R00830, EC 2.3.1.37). Catalysed by 5-aminolevulinate synthase: 124368783.
2. 5-Aminolevulinate => Porphobilinogen. 2 5-Aminolevulinate <=> Porphobilinogen + 2 H2O (R00036, EC 4.2.1.24). Catalysed by porphobilinogen synthase: 124367115, 124369948, 124372632, 124373876.
3. Porphobilinogen => Hydroxymethylbilane. 4 Porphobilinogen + H2O <=> Hydroxymethylbilane + 4 Ammonia (R00084, EC 2.5.1.61). Catalysed by hydroxymethylbilane synthase: l(3)02640 (124364980).
4. Hydroxymethylbilane => Uroporphyrinogen III. Hydroxymethylbilane <=> Uroporphyrinogen III + H2O (R03165, EC 4.2.1.75). Catalysed by uroporphyrinogen-III synthase: 124359148, 124359149.
5. Uroporphyrinogen III => Coproporphyrinogen III. Uroporphyrinogen III <=> Coproporphyrinogen III + 4 CO2 (R03197, EC 4.1.1.37). Catalysed by uroporphyrinogen decarboxylase: Urod (124362497).
6. Coproporphyrinogen III => Protoporphyrinogen IX. Coproporphyrinogen III + Oxygen <=> Protoporphyrinogen IX + 2 CO2 + 2 H2O (R03220, EC 1.3.3.3). Catalysed by coproporphyrinogen III oxidase: Coprox (124360105).
7. Protoporphyrinogen IX => Protoporphyrin. Protoporphyrinogen IX + 3 Oxygen <=> Protoporphyrin + 3 Hydrogen peroxide (R03222, EC 1.3.3.4). Catalysed by protoporphyrinogen/coproporphyrinogen III oxidase: Ppox (124352844).
8. Protoporphyrin => Heme. Protoporphyrin + Fe2+ <=> Heme + 2 H+ (R00310, EC 4.98.1.1). Catalysed by protoporphyrin/coproporphyrin ferrochelatase: 124352809, 124373354.

Reaction sequence 2 (genes listed for only part of it)
1. L-Glutamyl-tRNA(Glu) => (S)-4-Amino-5-oxopentanoate. Reaction R04109. No gene is listed for this step.
2. (S)-4-Amino-5-oxopentanoate => 5-Aminolevulinate. Reaction R02272. No gene is listed for this step.
3. 5-Aminolevulinate => Porphobilinogen. Reaction R00036 (124367115, 124369948, 124372632, 124373876), as in step 2 of reaction sequence 1.
4. Porphobilinogen => Hydroxymethylbilane. Reaction R00084 (l(3)02640), as in step 3 of reaction sequence 1.
5. Hydroxymethylbilane => Uroporphyrinogen III. Reaction R03165 (124359148, 124359149), as in step 4 of reaction sequence 1.
6. Uroporphyrinogen III => Coproporphyrinogen III. Reaction R03197 (Urod), as in step 5 of reaction sequence 1.
7. Coproporphyrinogen III => Coproporphyrin III. Coproporphyrinogen III + 3 Oxygen <=> Coproporphyrin III + 3 Hydrogen peroxide (R04178, EC 1.3.3.15). Catalysed by protoporphyrinogen/coproporphyrinogen III oxidase: Ppox.
8. Coproporphyrin III => Fe-coproporphyrin III. Fe-coproporphyrin III + 2 H+ <=> Coproporphyrin III + Fe2+ (R11329, EC 4.99.1.9). Catalysed by protoporphyrin/coproporphyrin ferrochelatase: 124352809, 124373354.
9. Fe-coproporphyrin III => Heme. Reaction R11522. No gene is listed for this step.

Further reactions
* L-Glutamate => L-Glutamyl-tRNA(Glu). tRNA(Glu) + L-Glutamate + ATP <=> L-Glutamyl-tRNA(Glu) + Diphosphate + AMP (R05578, EC 6.1.1.17). Catalysed by glutamyl-tRNA synthetase: 124361148, 124371860; bifunctional glutamyl/prolyl-tRNA synthetase: 124353140, 124371551.
* Cob(II)yrinate a,c diamide => Adenosyl cobyrinate a,c diamide. 2 ATP + 2 Cob(II)yrinate a,c diamide + [Reduced NADPH---hemoprotein reductase] <=> 2 Triphosphate + 2 Adenosyl cobyrinate a,c diamide + [Oxidized NADPH---hemoprotein reductase] (R12184, EC 2.5.1.17). Catalysed by cob(I)alamin adenosyltransferase: 124367671, 124373917, 124375126.
* Cob(I)yrinate a,c diamide => Adenosyl cobyrinate a,c diamide. Cob(I)yrinate a,c diamide + ATP <=> Adenosyl cobyrinate a,c diamide + Triphosphate (R05220, EC 2.5.1.17). Catalysed by cob(I)alamin adenosyltransferase: 124367671, 124373917, 124375126.
* Uroporphyrinogen I => Coproporphyrinogen I. Uroporphyrinogen I <=> Coproporphyrinogen I + 4 CO2 (R04972, EC 4.1.1.37). Catalysed by uroporphyrinogen decarboxylase: Urod.
* Heme <=> Biliverdin + Fe2+. Heme + 3 [Reduced NADPH---hemoprotein reductase] + 3 Oxygen <=> Biliverdin + CO + Fe2+ + 3 [Oxidized NADPH---hemoprotein reductase] + 3 H2O (R00311, EC 1.14.14.18). Catalysed by heme oxygenase 2: 124365751, 124370983.
* Fe2+ => Fe3+. Oxygen + 4 Fe2+ + 4 H+ <=> 4 Fe3+ + 2 H2O (R00078, EC 1.16.3.1). Catalysed by ferritin heavy chain: 124357433, 124362996, Fer1HCH (124373513), 124374534.
* Biliverdin => Bilirubin. Bilirubin + NAD+ <=> Biliverdin + NADH + H+ (R02391, EC 1.3.1.24). Catalysed by biliverdin reductase / flavin reductase: 124353097, 124353098, 124353110, 124373554.
* Bilirubin => Bilirubin beta-diglucuronide. 2 UDP-glucuronate + Bilirubin <=> 2 UDP + Bilirubin beta-diglucuronide (R02389, EC 2.4.1.17). Catalysed by glucuronosyltransferase: 124352719, 124352720, 124352721, 124353979, 124354733, 124354735, 124354736, 124354942, 124354943, 124354945, 124354947, 124354948, 124354958, 124354959, 124354963, 124355454, 124355520, 124355521, 124355879, 124355885, 124356360, 124356361, 124356362, 124359966, 124362431, 124365848, 124365857, 124365858, 124365982, 124369824, 124372159, 124372952, 124373602, 124374548.
* Bilirubin beta-diglucuronide => D-Urobilinogen. Bilirubin beta-diglucuronide + 2 H2O + 3 Reduced acceptor <=> D-Urobilinogen + 2 D-Glucuronate + 3 Acceptor (R04979, EC 3.2.1.31). Catalysed by beta-glucuronidase: 124364129, 124368034.
* Biliverdin => Bilirubin. Bilirubin + NADP+ <=> Biliverdin + NADPH + H+ (R02393, EC 1.3.1.24). Catalysed by biliverdin reductase / flavin reductase: 124353097, 124353098, 124353110, 124373554.
* Heme => Cytochrome c. Cytochrome c <=> Apocytochrome c + Heme (R02480, EC 4.4.1.17). Catalysed by cytochrome c heme-lyase: Cchl (124360297).
* Heme => Heme O. Heme + H2O + trans,trans-Farnesyl diphosphate <=> Heme O + Diphosphate (R07411, EC 2.5.1.141). Catalysed by heme o synthase: Cox10 (124367251).
* Heme O => Heme A. Heme O + H2O + 2 Acceptor <=> Heme A + 2 Reduced acceptor (R07412, EC 1.17.99.9). Catalysed by heme a synthase: 124353231, 124372398.
* Cob(I)alamin => Cobamide coenzyme. ATP + Cob(I)alamin <=> Triphosphate + Cobamide coenzyme (R01492, EC 2.5.1.17). Catalysed by cob(I)alamin adenosyltransferase: 124367671, 124373917, 124375126.
* Cobinamide => Adenosyl cobinamide. ATP + Cobinamide <=> Triphosphate + Adenosyl cobinamide (R07268, EC 2.5.1.17). Catalysed by cob(I)alamin adenosyltransferase: 124367671, 124373917, 124375126.

The pathway described above: Porphyrin metabolism - Homalodisca vitripennis (glassy-winged sharpshooter)
KEGG pathway hvi00860
Class: Metabolism > Metabolism of cofactors and vitamins

Modules complete in this genome
* Heme biosynthesis, animals and fungi, glycine => heme (M00868)
